Organism: Lupinus albus
Source: MapMan bin assignment (PLAZA 5.0)

Genes assigned to this bin (6):
Lalb_Chr05g0224111, Lalb_Chr09g0320631, Lalb_Chr05g0224991, Lalb_Chr16g0390661, Lalb_Chr16g0376931, Lalb_Chr16g0389771

MapMan bin: Carbohydrate metabolism > nucleotide sugar biosynthesis > UDP-D-glucose 4-epimerase
Identifier: 3.13.8
Parent bin: Carbohydrate metabolism > nucleotide sugar biosynthesis
